Phenylalanine metabolism in Sulfitobacter geojensis MM 124
Subsystem of EMBL GEMs Sulfitobacter geojensis MM 124, a genome-scale metabolic model of Sulfitobacter geojensis MM 124. It holds 3 reactions and 6 genes.
The model file names no subsystems; reactions are grouped by the subsystem or pathway that their identifiers have in BiGG, VMH, KEGG or MetaCyc, so a group may be only a fragment of its pathway.

- H2 + O2 + Phenylacetyl-CoA → 1,2-Dihydroxy-1,2-dihydrophenylacetyl-CoA in the cytosol. Phenylacetyl-CoA oxygenase/reductase, encoded by Z947_RS0103965 and paaD and paaC and paaB and paaA.
- H+ + L-Phenylalanine → CO2 + Phenethylamine in the cytosol. L-Phenylalanine carboxy-lyase (EC 4.1.1.53), encoded by Z947_RS0110215.
- H2O + O2 + Phenethylamine → Hydrogen peroxide + Ammonium + Phenylacetaldehyde in the cytosol. Phenethylamine oxidase (EC 1.4.3.6), no gene assigned.